Pathway: Bacterial chemotaxis - Treponema vincentii
KEGG pathway trz02030
Organism: Treponema vincentii (Prokaryotes > Bacteria > Spirochaetota > Treponema)
Genes are placed on KEGG's reference pathway by orthology. The organism may not use every step.
Class: Cellular Processes > Cell motility

Chemotaxis is the process by which cells sense chemical gradients in their environment and then move towards more favorable conditions. In chemotaxis, events at the receptors control autophosphorylation of the CheA histidine kinase, and the phosphohistidine is the substrate for the response regulator CheY, which catalyzes the transfer of the phosphoryl group to a conserved aspartate. The resulting CheY-P can interact with the switch mechanism in the motor. This interaction causes a change in behavior, such as in direction or speed of rotation of flagella.

[Interactions and regulation (reference wiring, genes placed by orthology)]
  GWP43_05685 [cheA] activates GWP43_05700 [cheY] and GWP43_09725 [cheB] by phosphorylation.
  GWP43_09725 [cheB] activates and inhibits GWP43_00320 [mcp] group (GWP43_00320 [mcp], GWP43_01515 [mcp], GWP43_01530 [mcp], GWP43_03135 [mcp], GWP43_03140 [mcp], GWP43_03405 [mcp], GWP43_03425 [mcp], GWP43_04540 [mcp], GWP43_05420 [mcp], GWP43_05580 [mcp], GWP43_06065 [mcp], GWP43_06485 [mcp], GWP43_07200 [mcp], GWP43_09825 [mcp], GWP43_09915 [mcp], GWP43_10005 [mcp], GWP43_10100 [mcp], GWP43_10700 [mcp], GWP43_10765 [mcp], GWP43_11440 [mcp], GWP43_11760 [mcp], GWP43_12515 [mcp], GWP43_13840 [mcp]) by demethylation.
  GWP43_00320 [mcp] group activates the complex of GWP43_05690 [cheW]/GWP43_07700 [cheW] + GWP43_05685 [cheA].
  GWP43_05700 [cheY] acts indirectly on the complex of fliN + fliM + fliG/GWP43_05575 [fliG].
  The complex of fliN + fliM + fliG/GWP43_05575 [fliG] acts indirectly on motB.
  GWP43_09730 [cheR] activates and inhibits GWP43_00320 [mcp] group by methylation.
  GWP43_05695 [cheX] inhibits GWP43_05700 [cheY] by dephosphorylation.
  fliN inhibits GWP43_05700 [cheY] by dephosphorylation.
  D-Galactose activates GWP43_03510 [mglB].

[Genes]
  GWP43_00320: methyl-accepting chemotaxis protein [K03406]
  GWP43_01515: HAMP domain-containing protein [K03406]
  GWP43_01530: HAMP domain-containing protein [K03406]
  GWP43_03135: HAMP domain-containing protein [K03406]
  GWP43_03140: methyl-accepting chemotaxis protein [K03406]
  GWP43_03405: HAMP domain-containing protein [K03406]
  GWP43_03425: HAMP domain-containing protein [K03406]
  GWP43_04540: methyl-accepting chemotaxis protein [K03406]
  GWP43_05420: HAMP domain-containing protein [K03406]
  GWP43_05580: methyl-accepting chemotaxis protein [K03406]
  GWP43_06065: HAMP domain-containing protein [K03406]
  GWP43_06485: methyl-accepting chemotaxis protein [K03406]
  GWP43_07200: methyl-accepting chemotaxis protein [K03406]
  GWP43_09825: hypothetical protein [K03406]
  GWP43_09915: HAMP domain-containing protein [K03406]
  GWP43_10005: methyl-accepting chemotaxis protein [K03406]
  GWP43_10100: HAMP domain-containing protein [K03406]
  GWP43_10700: hypothetical protein [K03406]
  GWP43_10765: HAMP domain-containing protein [K03406]
  GWP43_11440: HAMP domain-containing protein [K03406]
  GWP43_11760: methyl-accepting chemotaxis protein [K03406]
  GWP43_12515: methyl-accepting chemotaxis protein [K03406]
  GWP43_13840: HAMP domain-containing protein [K03406]
  GWP43_03510: substrate-binding domain-containing protein [K10540]
  GWP43_05685: chemotaxis protein CheA [K03407; EC 2.7.13.3]
  GWP43_05690: chemotaxis protein CheW [K03408]
  GWP43_07700: chemotaxis protein CheW [K03408]
  GWP43_05700: response regulator [K03413]
  GWP43_05695: chemotaxis protein CheX [K03409]
  GWP43_09725: chemotaxis response regulator protein-glutamate methylesterase [K03412; EC 3.1.1.61, 3.5.1.44]
  GWP43_09730: protein-glutamate O-methyltransferase CheR [K00575; EC 2.1.1.80]
  fliG (GWP43_05270): flagellar motor switch protein FliG [K02410]
  GWP43_05575: flagellar motor switch protein FliG [K02410]
  fliM (GWP43_03870): flagellar motor switch protein FliM [K02416]
  fliN (GWP43_03875): flagellar motor switch protein FliN [K02417]
  motB (GWP43_03860): flagellar motor protein MotB [K02557]
